Sucrose biosynthesis in Crinalium epipsammum PCC 9333

Class: Glycan biosynthesis. Proteins placed by automatic annotation (unreviewed entries).

Sub-pathway: sucrose from D-fructose 6-phosphate and UDP-alpha-D-glucose
Step 2 of 2: sucrose-phosphate phosphatase (EC 3.1.3.24). Genes: Cri9333_1967 (K9VZC2)
  sucrose 6(F)-phosphate + H2O = sucrose + phosphate [RHEA:19289]
